EMBL GEMs Colwellia psychrerythraea 34H 34H BAA 681: Fatty acid activation
Organism: Colwellia psychrerythraea 34H 34H BAA 681
3 reactions and 3 genes.
The model file names no subsystems; reactions are grouped by the subsystem or pathway that their identifiers have in BiGG, VMH, KEGG or MetaCyc, so a group may be only a fragment of its pathway.

- ATP + CoA + Hexadecanoate (n-C16:0) → AMP + Palmitoyl-CoA (n-C16:0CoA) + Diphosphate in the cytosol. Fatty acid  CoA ligase  hexadecanoate (EC 6.2.1.3), encoded by WP_011041511.1 or WP_011041525.1 or WP_011044177.1.
- ATP + CoA + Hexadecenoate (n-C16:1) → AMP + Hexadecenoyl-CoA (n-C16:1CoA) + Diphosphate in the cytosol. Fatty acid  CoA ligase  hexadecenoate, encoded by WP_011041511.1.
- ATP + CoA + Octadecenoate (n-C18:1) → AMP + Octadecenoyl-CoA (n-C18:1CoA) + Diphosphate in the cytosol. Fatty acid  CoA ligase  octadecenoate, encoded by WP_011041511.1.